MapMan bin: Phytohormone action > cytokinin > perception and signal transduction
Species: Vanilla planifolia
Database: MapMan bin assignment (PLAZA 5.0)
Identifier: 11.4.2
Parent bin: Phytohormone action > cytokinin
Child terms with annotated genes: Phytohormone action > cytokinin > perception and signal transduction > receptor protein (AHK) (4); Phytohormone action > cytokinin > perception and signal transduction > signal transducer (AHP) (5); Phytohormone action > cytokinin > perception and signal transduction > signalling pathway activator (CKI1) (3); Phytohormone action > cytokinin > perception and signal transduction > B-type ARR response activator (11); Phytohormone action > cytokinin > perception and signal transduction > A-type ARR response negative regulator (13)

Phytohormone action > cytokinin > perception and signal transduction > receptor protein (AHK) (4):
HPP92_007963, HPP92_011755, HPP92_011776, HPP92_023437

Phytohormone action > cytokinin > perception and signal transduction > signal transducer (AHP) (5):
- HPP92_000040
- HPP92_003275
- HPP92_003555
- HPP92_006347
- HPP92_009858

Phytohormone action > cytokinin > perception and signal transduction > signalling pathway activator (CKI1) (3):
HPP92_019691 HPP92_019785 HPP92_019790

Phytohormone action > cytokinin > perception and signal transduction > B-type ARR response activator (11):
- HPP92_015836
- HPP92_023444
- HPP92_020306
- HPP92_010389
- HPP92_020308
- HPP92_017495
- HPP92_015365
- HPP92_001275
- HPP92_023466
- HPP92_010430
- HPP92_015847

Phytohormone action > cytokinin > perception and signal transduction > A-type ARR response negative regulator (13):
- HPP92_002494
- HPP92_002541
- HPP92_004501
- HPP92_006723
- HPP92_008565
- HPP92_011283
- HPP92_011305
- HPP92_012096
- HPP92_013973
- HPP92_015594
- HPP92_017217
- HPP92_019053
- HPP92_019744
